Peptidoglycan biosynthesis in Paenibacillus riograndensis

Class: Cell wall biogenesis. Proteins placed by automatic annotation (unreviewed entries).

Member: D-alanine--D-alanine ligase (EC 6.3.2.4). Genes: ddl (AMQ84_22470, A0A132TQ49), ddl (AMQ84_14610, A0A132TZ02)
  2 D-alanine + ATP = D-alanyl-D-alanine + ADP + phosphate + H(+) [RHEA:11224]
Member: UDP-N-acetylmuramate dehydrogenase (EC 1.3.1.98). Genes: murB (AMQ84_04825, A0A132U8X8)
  UDP-N-acetyl-alpha-D-muramate + NADP(+) = UDP-N-acetyl-3-O-(1-carboxyvinyl)-alpha-D-glucosamine + NADPH + H(+) [RHEA:12248]
Member: glutamate racemase (EC 5.1.1.3). Genes: murI (AMQ84_14330, A0A132TZS2), murI (AMQ84_11115, A0A132U382)
  L-glutamate = D-glutamate [RHEA:12813]
Member: UDP-N-acetylmuramoyl-L-alanine--D-glutamate ligase (EC 6.3.2.9). Genes: murD (AMQ84_17305, A0A132TWN0)
  UDP-N-acetyl-alpha-D-muramoyl-L-alanine + D-glutamate + ATP = UDP-N-acetyl-alpha-D-muramoyl-L-alanyl-D-glutamate + ADP + phosphate + H(+) [RHEA:16429]
Member: UDP-N-acetylglucosamine 1-carboxyvinyltransferase (EC 2.5.1.7). Genes: murA (AMQ84_22170, A0A132TR00), murA (AMQ84_17320, A0A132TWX5), murA (AMQ84_01595, A0A132UB89)
  phosphoenolpyruvate + UDP-N-acetyl-alpha-D-glucosamine = UDP-N-acetyl-3-O-(1-carboxyvinyl)-alpha-D-glucosamine + phosphate [RHEA:18681]
Member: UDP-N-acetylmuramate--L-alanine ligase (EC 6.3.2.8). Genes: murC (AMQ84_05205, A0A132U988)
  UDP-N-acetyl-alpha-D-muramate + L-alanine + ATP = UDP-N-acetyl-alpha-D-muramoyl-L-alanine + ADP + phosphate + H(+) [RHEA:23372]
Member: UDP-N-acetylmuramoyl-L-alanyl-D-glutamate--2,6-diaminopimelate ligase (EC 6.3.2.13). Genes: murE (AMQ84_17290, A0A132TWS6)
  UDP-N-acetyl-alpha-D-muramoyl-L-alanyl-D-glutamate + meso-2,6-diaminopimelate + ATP = UDP-N-acetyl-alpha-D-muramoyl-L-alanyl-gamma-D-glutamyl-meso-2,6-diaminopimelate + ADP + phosphate + H(+) [RHEA:23676]
Member: UDP-N-acetylmuramoyl-tripeptide--D-alanyl-D-alanine ligase (EC 6.3.2.10). Genes: murF (AMQ84_17295, A0A132TWM7)
  D-alanyl-D-alanine + UDP-N-acetyl-alpha-D-muramoyl-L-alanyl-gamma-D-glutamyl-meso-2,6-diaminopimelate + ATP = UDP-N-acetyl-alpha-D-muramoyl-L-alanyl-gamma-D-glutamyl-meso-2,6-diaminopimeloyl-D-alanyl-D-alanine + ADP + phosphate + H(+) [RHEA:28374]
Member: phospho-N-acetylmuramoyl-pentapeptide-transferase (EC 2.7.8.13). Genes: mraY (AMQ84_17300, A0A132TX74), mraY (AMQ84_04025, A0A132U9P8)
  UDP-N-acetyl-alpha-D-muramoyl-L-alanyl-gamma-D-glutamyl-meso-2,6-diaminopimeloyl-D-alanyl-D-alanine + di-trans,octa-cis-undecaprenyl phosphate = di-trans,octa-cis-undecaprenyl diphospho-N-acetyl-alpha-D-muramoyl-L-alanyl-D-glutamyl-meso-2,6-diaminopimeloyl-D-alanyl-D-alanine + UMP [RHEA:28386]
Member: undecaprenyldiphospho-muramoylpentapeptide beta-N-acetylglucosaminyltransferase (EC 2.4.1.227). Genes: murG (AMQ84_17315, A0A132TWP9)
  di-trans,octa-cis-undecaprenyl diphospho-N-acetyl-alpha-D-muramoyl-L-alanyl-D-glutamyl-meso-2,6-diaminopimeloyl-D-alanyl-D-alanine + UDP-N-acetyl-alpha-D-glucosamine = di-trans,octa-cis-undecaprenyl diphospho-[N-acetyl-alpha-D-glucosaminyl-(1->4)]-N-acetyl-alpha-D-muramoyl-L-alanyl-D-glutamyl-meso-2,6-diaminopimeloyl-D-alanyl-D-alanine + UDP + H(+) [RHEA:31227]
Other members. Genes: AMQ84_23260 (A0A132TQ97), AMQ84_14035 (A0A132TZN6), AMQ84_11685 (A0A132U2I6), amj (AMQ84_10810, A0A132U319), AMQ84_02285 (A0A132UBB0), AMQ84_00815 (A0A132UCB1)
